Canavanine biosynthesis

Organism: Echinochloa crus-galli
Source: Plant Reactome R-ECG-1119444; GO: amino acid biosynthetic process (GO:0008652)

Inferred computationally, by protein orthology, from the curated rice pathway; names of forms and residue numbers follow that pathway's proteins.

Parent pathway: Amino acid biosynthesis

Steps in order:

(1) L-canaline+carbamoyl-phosphate->O-ureidohomoserine+phosphate
Inputs: L-canaline + CAP
Outputs: O-ureidohomoserine + Pi
Takes place in: cytosol
Catalyst: Ornithine carbamoyltransferase, ornithine carbamoyltransferase activity (EC 2.1.3.3)
Where:
  CAP = carbamoyl phosphate(2-)
  Ornithine carbamoyltransferase = any of Homologues of aspartate carbamoyltransferase (LOC_OS08G15030.1), Homologues of ornithine carbamoyltransferase (LOC_OS02G47590)
  Homologues of aspartate carbamoyltransferase (LOC_OS08G15030.1) = any of scaffold68.240, scaffold206.79, scaffold203.124
  Homologues of ornithine carbamoyltransferase (LOC_OS02G47590) = any of scaffold279.93, scaffold122.77, scaffold2.1013
Followed by: step 2

(2) O-ureidohomoserine+L-aspartate+ATP->canavaninosuccinate+AMP+diphosphate
Inputs: O-ureidohomoserine + L-Asp + ATP
Outputs: canavaninosuccinate + AMP + PPi
Takes place in: cytosol
Catalyst: Homologues of argininosuccinate synthase (LOC_OS12G13320.1), argininosuccinate synthase activity (EC 6.3.4.5)
Where:
  L-Asp = L-aspartate(1-)
  Homologues of argininosuccinate synthase (LOC_OS12G13320.1) = any of scaffold106.213, scaffold70.510, scaffold106.215, scaffold83.458

Genes (10): scaffold106.213, scaffold106.215, scaffold122.77, scaffold2.1013, scaffold203.124, scaffold206.79, scaffold279.93, scaffold68.240, scaffold70.510, scaffold83.458